Organism: Clostridium celatum DSM 1785. Proteins placed by automatic annotation (unreviewed entries).

Sub-pathway: 2-oxobutanoate from L-threonine
Step 1 of 1: threonine ammonia-lyase (EC 4.3.1.19). Genes: HMPREF0216_02786 (L1Q8S4)
  L-threonine = 2-oxobutanoate + NH4(+) [RHEA:22108]

Sub-pathway: 2-oxobutanoate from pyruvate
Step 1 of 3: (R)-citramalate synthase (EC 2.3.3.21). Genes: HMPREF0216_00735 (L1QLT8)
  pyruvate + acetyl-CoA + H2O = (3R)-citramalate + CoA + H(+) [RHEA:19045]

Sub-pathway: L-isoleucine from 2-oxobutanoate
Step 1 of 4: acetolactate synthase (EC 2.2.1.6). Genes: HMPREF0216_00736 (L1QKP1), HMPREF0216_00730 (L1QLT3)
  2 pyruvate + H(+) = (2S)-2-acetolactate + CO2 [RHEA:25249]
Step 2 of 4: ketol-acid reductoisomerase (NADP(+)) (EC 1.1.1.86); ketol-acid reductoisomerase [NAD(P)(+)] (EC 1.1.1.383). Genes: ilvC (HMPREF0216_00729, L1QKR5)
  (2R)-2,3-dihydroxy-3-methylbutanoate + NADP(+) = (2S)-2-acetolactate + NADPH + H(+) [RHEA:22068]
  (2R,3R)-2,3-dihydroxy-3-methylpentanoate + NADP(+) = (S)-2-ethyl-2-hydroxy-3-oxobutanoate + NADPH + H(+) [RHEA:13493]
Step 3 of 4: dihydroxy-acid dehydratase (EC 4.2.1.9). Genes: ilvD (HMPREF0216_00731, L1QKN7)
  (2R)-2,3-dihydroxy-3-methylbutanoate = 3-methyl-2-oxobutanoate + H2O [RHEA:24809]
  (2R,3R)-2,3-dihydroxy-3-methylpentanoate = (S)-3-methyl-2-oxopentanoate + H2O [RHEA:27694]
Step 4 of 4: branched-chain-amino-acid transaminase (EC 2.6.1.42). Genes: HMPREF0216_03012 (L1Q6J0)
  L-valine + 2-oxoglutarate = 3-methyl-2-oxobutanoate + L-glutamate [RHEA:24813]
  L-isoleucine + 2-oxoglutarate = (S)-3-methyl-2-oxopentanoate + L-glutamate [RHEA:24801]
  L-leucine + 2-oxoglutarate = 4-methyl-2-oxopentanoate + L-glutamate [RHEA:18321]

Pathway: L-isoleucine biosynthesis (amino-acid biosynthesis) in Clostridium celatum DSM 1785.
